Pathway: Porphyrin metabolism - Pectobacterium aquaticum
KEGG pathway paqu00860
Organism: Pectobacterium aquaticum (Prokaryotes > Bacteria > Enterobacteria > Pectobacterium)
Genes are placed on KEGG's reference pathway by orthology. The organism may not use every step.
Class: Metabolism > Metabolism of cofactors and vitamins

Porphyrins are a group of chemical compounds with the backbone ring structure consisting of four linked pyrrole units. Metal complexes of porphyrins, as well as those of corrinoids with the one-carbon shorter ring structure, play important biological roles. They include iron-containing heme, magnesium-containing chlorophyll, nickel-containing coenzyme F430 and cobalt-containing cobamide (such as vitamin B12 coenzyme) as shown in this map.

Heme biosynthesis, plants and bacteria, glutamate => heme (module M00121, complete in this genome):
Step 1: L-Glutamate => L-Glutamyl-tRNA(Glu). tRNA(Glu) + L-Glutamate + ATP <=> L-Glutamyl-tRNA(Glu) + Diphosphate + AMP (R05578, EC 6.1.1.17). Catalysed by glutamyl-tRNA synthetase: gltX (DMB82_0005835).
Step 2: L-Glutamyl-tRNA(Glu) => (S)-4-Amino-5-oxopentanoate. L-Glutamyl-tRNA(Glu) + NADPH + H+ <=> (S)-4-Amino-5-oxopentanoate + tRNA(Glu) + NADP+ (R04109, EC 1.2.1.70). Catalysed by glutamyl-tRNA reductase: hemA (DMB82_0010450).
Step 3: (S)-4-Amino-5-oxopentanoate => 5-Aminolevulinate. 5-Aminolevulinate <=> (S)-4-Amino-5-oxopentanoate (R02272, EC 5.4.3.8). Catalysed by glutamate-1-semialdehyde 2,1-aminomutase: hemL (DMB82_0005740).
Step 4: 5-Aminolevulinate => Porphobilinogen. 2 5-Aminolevulinate <=> Porphobilinogen + 2 H2O (R00036, EC 4.2.1.24). Catalysed by porphobilinogen synthase: hemB (DMB82_0019365).
Step 5: Porphobilinogen => Hydroxymethylbilane. 4 Porphobilinogen + H2O <=> Hydroxymethylbilane + 4 Ammonia (R00084, EC 2.5.1.61). Catalysed by hydroxymethylbilane synthase: hemC (DMB82_0019125).
Step 6: Hydroxymethylbilane => Uroporphyrinogen III. Hydroxymethylbilane <=> Uroporphyrinogen III + H2O (R03165, EC 4.2.1.75). Catalysed by uroporphyrinogen-III synthase: hemD (DMB82_0019130).
Step 7: Uroporphyrinogen III => Coproporphyrinogen III. Uroporphyrinogen III <=> Coproporphyrinogen III + 4 CO2 (R03197, EC 4.1.1.37). Catalysed by uroporphyrinogen decarboxylase: hemE (DMB82_0001060).
Step 8: Coproporphyrinogen III => Protoporphyrinogen IX. Coproporphyrinogen III + Oxygen <=> Protoporphyrinogen IX + 2 CO2 + 2 H2O (R03220, EC 1.3.3.3). Catalysed by coproporphyrinogen III oxidase: hemF (DMB82_0016400). Alternatively: Coproporphyrinogen III + 2 S-Adenosyl-L-methionine <=> Protoporphyrinogen IX + 2 CO2 + 2 L-Methionine + 2 5'-Deoxyadenosine (R06895, EC 1.3.98.3). Catalysed by oxygen-independent coproporphyrinogen III oxidase: hemN (DMB82_0020340).
Step 9: Protoporphyrinogen IX => Protoporphyrin. Protoporphyrinogen IX + 3 Quinone <=> Protoporphyrin + 3 Hydroquinone (R09489, EC 1.3.5.3). Catalysed by menaquinone-dependent protoporphyrinogen oxidase: hemG (DMB82_0018105).
Step 10: Protoporphyrin => Heme. Protoporphyrin + Fe2+ <=> Heme + 2 H+ (R00310, EC 4.98.1.1). Catalysed by protoporphyrin/coproporphyrin ferrochelatase: hemH (DMB82_0014950).

Siroheme biosynthesis, glutamyl-tRNA => siroheme (module M00846, complete in this genome):
Step 1: L-Glutamyl-tRNA(Glu) => (S)-4-Amino-5-oxopentanoate. Reaction R04109 (hemA), as in step 2 of module M00121.
Step 2: (S)-4-Amino-5-oxopentanoate => 5-Aminolevulinate. Reaction R02272 (hemL), as in step 3 of module M00121.
Step 3: 5-Aminolevulinate => Porphobilinogen. Reaction R00036 (hemB), as in step 4 of module M00121.
Step 4: Porphobilinogen => Hydroxymethylbilane. Reaction R00084 (hemC), as in step 5 of module M00121.
Step 5: Hydroxymethylbilane => Uroporphyrinogen III. Reaction R03165 (hemD), as in step 6 of module M00121.
Step 6: Uroporphyrinogen III => Precorrin 2. 2 S-Adenosyl-L-methionine + Uroporphyrinogen III <=> 2 S-Adenosyl-L-homocysteine + Precorrin 2 (R03194, EC 2.1.1.107). Catalysed by uroporphyrin-III C-methyltransferase / precorrin-2 dehydrogenase / sirohydrochlorin ferrochelatase: cysG (DMB82_0004585), cysG (DMB82_0018625); uroporphyrin-III C-methyltransferase: cobA (DMB82_0007650); uroporphyrin-III C-methyltransferase: hemX (DMB82_0019135).
Step 7: Precorrin 2 => Sirohydrochlorin. Precorrin 2 + NAD+ <=> Sirohydrochlorin + NADH + H+ (R03947, EC 1.3.1.76). Catalysed by uroporphyrin-III C-methyltransferase / precorrin-2 dehydrogenase / sirohydrochlorin ferrochelatase: cysG.
Step 8: Sirohydrochlorin => Siroheme. Siroheme + 2 H+ <=> Fe2+ + Sirohydrochlorin (R02864, EC 4.99.1.4). Catalysed by uroporphyrin-III C-methyltransferase / precorrin-2 dehydrogenase / sirohydrochlorin ferrochelatase: cysG.

Further reactions:
* Cob(II)yrinate a,c diamide => Adenosyl cobyrinate a,c diamide. 2 ATP + 2 Cob(II)yrinate a,c diamide + [Reduced NADPH---hemoprotein reductase] <=> 2 Triphosphate + 2 Adenosyl cobyrinate a,c diamide + [Oxidized NADPH---hemoprotein reductase] (R12184, EC 2.5.1.17). Catalysed by cob(I)alamin adenosyltransferase: cobO (DMB82_0010945).
* Coproporphyrin III => Fe-coproporphyrin III. Fe-coproporphyrin III + 2 H+ <=> Coproporphyrin III + Fe2+ (R11329, EC 4.99.1.9). Catalysed by protoporphyrin/coproporphyrin ferrochelatase: hemH.
* Cob(I)yrinate a,c diamide => Adenosyl cobyrinate a,c diamide. Cob(I)yrinate a,c diamide + ATP <=> Adenosyl cobyrinate a,c diamide + Triphosphate (R05220, EC 2.5.1.17). Catalysed by cob(I)alamin adenosyltransferase: cobO.
* Uroporphyrinogen I => Coproporphyrinogen I. Uroporphyrinogen I <=> Coproporphyrinogen I + 4 CO2 (R04972, EC 4.1.1.37). Catalysed by uroporphyrinogen decarboxylase: hemE.
* Fe2+ => Fe3+. Oxygen + 4 Fe2+ + 4 H+ <=> 4 Fe3+ + 2 H2O (R00078, EC 1.16.3.1). Catalysed by bacterioferritin: bfr (DMB82_0018405).
* Heme => Heme O. Heme + H2O + trans,trans-Farnesyl diphosphate <=> Heme O + Diphosphate (R07411, EC 2.5.1.141). Catalysed by heme o synthase: cyoE (DMB82_0015165).
* Cob(I)alamin => Cobamide coenzyme. ATP + Cob(I)alamin <=> Triphosphate + Cobamide coenzyme (R01492, EC 2.5.1.17). Catalysed by cob(I)alamin adenosyltransferase: cobO.
* Cobinamide => Adenosyl cobinamide. ATP + Cobinamide <=> Triphosphate + Adenosyl cobinamide (R07268, EC 2.5.1.17). Catalysed by cob(I)alamin adenosyltransferase: cobO.

Modules complete in this genome:
* Heme biosynthesis, plants and bacteria, glutamate => heme (M00121)
* Siroheme biosynthesis, glutamyl-tRNA => siroheme (M00846)
